Pantothenate and CoA Biosynthesis (SMP0318627, PW324295)

Organism: Neisseria macacae ATCC 33926
Category: Metabolite Pathway / Metabolic
Propagated by homology from SMP0000848

Reactions among these elements:
1. 4'-phosphopantetheine + Adenosine triphosphate + Hydrogen Ion => Pyrophosphate + Dephospho-CoA; catalyst: phosphopantetheine adenylyltransferase
2. Dephospho-CoA + Adenosine triphosphate => Hydrogen Ion + Adenosine diphosphate + Coenzyme A; catalyst: dephospho-CoA kinase
3. L-Aspartic acid + Hydrogen Ion => Carbon dioxide + β-alanine; catalyst: aspartate 1-decarboxylase
4. β-Alanine + Adenosine triphosphate + (R)-pantoate => Adenosine monophosphate + Pyrophosphate + Hydrogen Ion + Pantothenic acid; catalyst: pantothenate synthetase
5. β-Alanine + Adenosine triphosphate => Adenosine monophosphate + Pyrophosphate + Hydrogen Ion; catalyst: pantothenate synthetase
6. α-Ketoisovaleric acid + 5,10-Methylene-THF + Water => Tetrahydrofolic acid + 2-dehydropantoate; catalyst: 3-methyl-2-oxobutanoate hydroxymethyltransferase

Compounds and other labels in the diagram:
(R)-pantoate; 2'-(5-Triphosphoribosyl)-3'-dephospho-CoA; 2,3-Dihydroxyisovaleric acid; 2-dehydropantoate; 4'-phosphopantetheine; 4'-Phosphopantothenoylcysteine; 5,10-Methylene-THF; Adenine; Adenosine diphosphate; Adenosine monophosphate; Adenosine triphosphate; Aspartate; Carbon dioxide; Coenzyme A; Cytidine monophosphate; Cytidine triphosphate; D-4'-Phosphopantothenate; Dephospho-CoA; Hydrogen Ion; L-Aspartic acid; L-Cysteine; NADP; NADPH; Pantothenic acid; Pyrophosphate; Tetrahydrofolic acid; Water; α-Ketoisovaleric acid; β-Alanine

Description:
The CoA biosynthesis requires compounds from two other pathways: aspartate metabolism and valine biosynthesis. It requires a Beta-Alanine and R-pantoate. The compound (R)-pantoate is generated in two reactions, as shown by the interaction of alpha-ketoisovaleric acid, 5,10 methylene-THF and water through a 3-methyl-2-oxobutanoate hydroxymethyltransferase resulting in a tetrahydrofolic acid and a 2-dehydropantoate. 2-dehydropantoate interacts with hydrogen through a NADPH driven acetohydroxy acid isomeroreductase resulting in the release of NADP and R-pantoate. On the other hand L-aspartic acid interacts with a hydrogen ion and gets decarboxylated through an Aspartate 1- decarboxylase resulting in a carbon dioxide and a Beta-alanine. Beta-alanine and R-pantoate interact with an ATP driven pantothenate synthetase resulting in pyrophosphate, AMP, hydrogen ion and pantothenic acid. Pantothenic acid is phosphorylated through a ATP-driven pantothenate kinase resulting in a ADP, a hydrogen ion and D-4'-Phosphopantothenate. The latter interacts with a CTP and a L-cysteine resulting in a fused 4'phosphopantothenoylcysteine decarboxylase and phosphopantothenoylcysteine synthetase resulting in a hydrogen ion, a pyrophosphate, a CMP and 4-phosphopantothenoylcysteine. The latter compound interacts with a hydrogen ion through a fused 4'-phosphopantothenoylcysteine decarboxylase and phosphopantothenoylcysteine synthetase resulting in the release of carbon dioxide and 4-phosphopantetheine. 4-phosphopantetheine reacts with ATP, hydrogen ion and an phosphopantetheine adenylyltransferase resulting in a release of pyrophosphate, and dephospho-CoA. Dephospho-CoA reacts with an ATP driven dephospho-CoA kinase resulting in a ADP , a hydrogen ion and a Coenzyme A. Dephospho-CoA also reacts with 2-(5''-triphosphoribosyl)-3'-dephosphocoenzyme-A synthase (citG) to form both adenine and 2'-(5-Triphosphoribosyl)-3'-dephospho-CoA. In this pathway, all enzymes are essential for the cell growth. Biosynthetic pathway for producing CoA is same for most organisms (with exception of differences in the functionality of involved enzymes). In plants, every step is catalyzed by monofunctional enzymes instead of biofunctional enzymes.